Pathway: Carbon fixation in photosynthetic organisms - Clostridium botulinum B1 Okra
KEGG pathway cbb00710
Organism: Clostridium botulinum B1 Okra (Prokaryotes > Bacteria > Clostridia > Clostridium)
The steps and any description are KEGG's general ones. This genome's genes are matched to them by orthology.
Class: Metabolism > Energy metabolism

Reductive pentose phosphate cycle (Calvin cycle) (module M00165, partly present):
1. CO2 + D-Ribulose 1,5-bisphosphate => 3-Phospho-D-glycerate. Reaction R00024. No gene is listed for this step.
2. 3-Phospho-D-glycerate => 3-Phospho-D-glyceroyl phosphate. ATP + 3-Phospho-D-glycerate <=> ADP + 3-Phospho-D-glyceroyl phosphate (R01512, EC 2.7.2.3). Catalysed by phosphoglycerate kinase: pgk (CLD_0548).
3. 3-Phospho-D-glyceroyl phosphate => D-Glyceraldehyde 3-phosphate. D-Glyceraldehyde 3-phosphate + Orthophosphate + NAD+ <=> 3-Phospho-D-glyceroyl phosphate + NADH + H+ (R01061, EC 1.2.1.12, 1.2.1.59). Catalysed by glyceraldehyde 3-phosphate dehydrogenase (phosphorylating): gap (CLD_0549); glyceraldehyde-3-phosphate dehydrogenase (NAD(P)+) (phosphorylating): gap (CLD_3465). Alternatively: D-Glyceraldehyde 3-phosphate + Orthophosphate + NADP+ <=> 3-Phospho-D-glyceroyl phosphate + NADPH + H+ (R01063, EC 1.2.1.59). Catalysed by glyceraldehyde-3-phosphate dehydrogenase (NAD(P)+) (phosphorylating): gap.
4. D-Glyceraldehyde 3-phosphate <=> Glycerone phosphate (R01015, EC 5.3.1.1). Catalysed by triosephosphate isomerase (TIM): tpiA (CLD_0547).
5. D-Glyceraldehyde 3-phosphate + Glycerone phosphate => D-Fructose 1,6-bisphosphate. D-Fructose 1,6-bisphosphate <=> Glycerone phosphate + D-Glyceraldehyde 3-phosphate (R01068, EC 4.1.2.13). Catalysed by fructose-bisphosphate aldolase, class II: fba (CLD_0586).
6. D-Fructose 1,6-bisphosphate => D-Fructose 6-phosphate. D-Fructose 1,6-bisphosphate + H2O <=> D-Fructose 6-phosphate + Orthophosphate (R00762, EC 3.1.3.11). Catalysed by fructose-1,6-bisphosphatase II: glpX (CLD_1949); fructose-1,6-bisphosphatase III: CLD_0233.
7. D-Fructose 6-phosphate + D-Glyceraldehyde 3-phosphate <=> D-Erythrose 4-phosphate + D-Xylulose 5-phosphate (R01067, EC 2.2.1.1). Catalysed by transketolase: CLD_1113, CLD_1114.
8. D-Erythrose 4-phosphate + Glycerone phosphate => Sedoheptulose 1,7-bisphosphate. Sedoheptulose 1,7-bisphosphate <=> Glycerone phosphate + D-Erythrose 4-phosphate (R01829, EC 4.1.2.13). Catalysed by fructose-bisphosphate aldolase, class II: fba.
9. From the product of step 7: D-Erythrose 4-phosphate + D-Fructose 6-phosphate => Sedoheptulose 7-phosphate + D-Glyceraldehyde 3-phosphate. Sedoheptulose 7-phosphate + D-Glyceraldehyde 3-phosphate <=> D-Erythrose 4-phosphate + D-Fructose 6-phosphate (R08575, EC 2.2.1.2). Catalysed by transaldolase: CLD_2482, CLD_3275.
10. From the product of step 8: Sedoheptulose 1,7-bisphosphate => Sedoheptulose 7-phosphate. Reaction R01845. No gene is listed for this step.
11. Sedoheptulose 7-phosphate + D-Glyceraldehyde 3-phosphate <=> D-Ribose 5-phosphate + D-Xylulose 5-phosphate (R01641, EC 2.2.1.1). Catalysed by transketolase: CLD_1113, CLD_1114.
12. D-Ribose 5-phosphate <=> D-Ribulose 5-phosphate (R01056, EC 5.3.1.6). Catalysed by ribose 5-phosphate isomerase B: rpiB (CLD_0642).
13. From the product of step 11: D-Xylulose 5-phosphate => D-Ribulose 5-phosphate. D-Ribulose 5-phosphate <=> D-Xylulose 5-phosphate (R01529, EC 5.1.3.1). Catalysed by ribulose-phosphate 3-epimerase: rpe (CLD_2135).
14. D-Ribulose 5-phosphate => D-Ribulose 1,5-bisphosphate. Reaction R01523. No gene is listed for this step.

Further reactions:
  Pyruvate => Phosphoenolpyruvate. ATP + Pyruvate + Orthophosphate <=> AMP + Phosphoenolpyruvate + Diphosphate (R00206, EC 2.7.9.1). Catalysed by pyruvate, orthophosphate dikinase: ppdK (CLD_1604).
